EMBL GEMs Buchnera aphidicola Tuberolachnus salignus BTs: Oxidative Phosphorylation
Organism: Buchnera aphidicola Tuberolachnus salignus BTs
7 reactions and 19 genes.
The model file names no subsystems; reactions are grouped by the subsystem or pathway that their identifiers have in BiGG, VMH, KEGG or MetaCyc, so a group may be only a fragment of its pathway.

1. Cytochrome oxidase bo3 (ubiquinol-8: 4 protons) (periplasm)
   4 H+ [cytosol] + 0.5 O2 [cytosol] + Ubiquinol-8 [cytosol] → H2O [cytosol] + Ubiquinone-8 [cytosol] + 4 H+ [periplasm]
   Genes: WP_075472794.1 and WP_075472796.1 and WP_075472798.1 and WP_075472800.1

2. NADH dehydrogenase (ubiquinone-8 & 3 protons) (periplasm), EC 1.6.5.3
   4 H+ [cytosol] + Nicotinamide adenine dinucleotide - reduced [cytosol] + Ubiquinone-8 [cytosol] → Nicotinamide adenine dinucleotide [cytosol] + Ubiquinol-8 [cytosol] + 3 H+ [periplasm]
   Genes: WP_075472422.1 and WP_075472424.1 and WP_075472427.1 and WP_075472429.1 and WP_075472431.1 and WP_075472433.1 and WP_075472435.1 and WP_075472437.1 and WP_075472439.1 and WP_075472441.1 and WP_075472443.1 and WP_075472445.1 and WP_075472980.1

3. NADH dehydrogenase (menaquinone-8 & 3 protons) (periplasm), EC 1.6.5.3
   4 H+ [cytosol] + Menaquinone 8 [cytosol] + Nicotinamide adenine dinucleotide - reduced [cytosol] → Menaquinol 8 [cytosol] + Nicotinamide adenine dinucleotide [cytosol] + 3 H+ [periplasm]
   Genes: WP_075472422.1 and WP_075472424.1 and WP_075472427.1 and WP_075472429.1 and WP_075472431.1 and WP_075472433.1 and WP_075472435.1 and WP_075472437.1 and WP_075472439.1 and WP_075472441.1 and WP_075472443.1 and WP_075472445.1 and WP_075472980.1

4. Nitrite Reductase (NADH), EC 1.7.1.4
   5 H+ + 3 Nicotinamide adenine dinucleotide - reduced + Nitrite → 2 H2O + 3 Nicotinamide adenine dinucleotide + Ammonium  (cytosol)

5. Thioredoxin reductase (NADPH), EC 1.8.1.9
   H+ + Nicotinamide adenine dinucleotide phosphate - reduced + Oxidized thioredoxin → Nicotinamide adenine dinucleotide phosphate + Reduced thioredoxin  (cytosol)
   Genes: WP_075472609.1 or (WP_075472609.1 and WP_075472962.1)

6. Dimethyl sulfoxide reductase (Demethylmenaquinol 8)
   2-Demethylmenaquinol 8 [cytosol] + Dimethyl sulfoxide [extracellular space] → 2-Demethylmenaquinone 8 [cytosol] + Dimethyl sulfide [extracellular space] + H2O [extracellular space]

7. NADH dehydrogenase (demethylmenaquinone-8 & 3 protons) (periplasm), EC 1.6.5.3
   2-Demethylmenaquinone 8 [cytosol] + 4 H+ [cytosol] + Nicotinamide adenine dinucleotide - reduced [cytosol] → 2-Demethylmenaquinol 8 [cytosol] + Nicotinamide adenine dinucleotide [cytosol] + 3 H+ [periplasm]
   Genes: WP_075472422.1 and WP_075472424.1 and WP_075472427.1 and WP_075472429.1 and WP_075472431.1 and WP_075472433.1 and WP_075472435.1 and WP_075472437.1 and WP_075472439.1 and WP_075472441.1 and WP_075472443.1 and WP_075472445.1 and WP_075472980.1

Genes: WP_075472794.1, WP_075472796.1, WP_075472798.1, WP_075472800.1, WP_075472422.1, WP_075472424.1, WP_075472427.1, WP_075472429.1, WP_075472431.1, WP_075472433.1, WP_075472435.1, WP_075472437.1, WP_075472439.1, WP_075472441.1, WP_075472443.1, WP_075472445.1, WP_075472980.1, WP_075472609.1, WP_075472962.1